Organism: Punica granatum
Source: MapMan bin assignment (PLAZA 5.0)

Genes assigned to this bin (1):
- PGR083G1224

MapMan bin: Protein translocation > chloroplast > outer envelope TOC translocation system > preprotein receptor (Toc64-III)
Identifier: 23.1.2.4
Parent bin: Protein translocation > chloroplast > outer envelope TOC translocation system
